AGORA2 Enterococcus asini ATCC 700915: Fatty acid synthesis
Organism: Enterococcus asini ATCC 700915
96 reactions and 5 genes.

1. 3-oxoacyl-[acyl-carrier-protein] synthase (n-C12:1), EC 2.3.1.41
   cis-dec-3-enoyl-[acyl-carrier protein] (n-C10:1) + H+ + Malonyl-[acyl-carrier protein] => 3-oxo-cis-dodec-5-enoyl-[acyl-carrier protein] + acyl carrier protein + CO2  (cytosol)

2. acyl-[acyl-carrier-protein] synthetase  (n-C18:0), EC 6.2.1.20
   acyl carrier protein + ATP + octadecanoate (n-C18:0) => AMP + Octadecanoyl-ACP (n-C18:0ACP) + Diphosphate  (cytosol)

3. 3-oxoacyl-[acyl-carrier-protein] synthase (n-C16:1), EC 2.3.1.41
   H+ + Malonyl-[acyl-carrier protein] + cis-tetradec-7-enoyl-[acyl-carrier protein] (n-C14:1) => 3-oxo-cis-palm-9-eoyl-[acyl-carrier protein] + acyl carrier protein + CO2  (cytosol)

4. 3-oxoacyl-[acyl-carrier-protein] synthase (n-C18:1), EC 2.3.1.41
   H+ + cis-hexadec-9-enoyl-[acyl-carrier protein] (n-C16:1) + Malonyl-[acyl-carrier protein] => 3-oxo-cis-vacc-11-enoyl-[acyl-carrier protein] + acyl carrier protein + CO2  (cytosol)

5. 2-methylpropionyl-ACPmalonyl-[acyl-carrier-protein] C-acyltransferase (decarboxylating), EC 2.3.1.41
   2-methylpropionyl-ACP,isobutyryl-ACP + H+ + Malonyl-[acyl-carrier protein] => 4-methyl-3-oxo-pentanoyl-ACP + acyl carrier protein + CO2  (cytosol)
   Genes: g.30358.CDS.2330 and g.30358.CDS.2111

6. 4-methyl-3-oxo-pentanoyl-ACPNADP+ oxidoreductase, EC 1.1.1.100
   4-methyl-3-oxo-pentanoyl-ACP + H+ + NADPH <=> 4-methyl-3-hydroxy-pentanoyl-ACP + NADP+  (cytosol)
   Genes: g.30358.CDS.124 or g.30358.CDS.2138

7. 3-methylbutanoyl-ACPmalonyl-[acyl-carrier-protein] C-acyltransferase (decarboxylating), EC 2.3.1.41
   3-methylbutanoyl-ACP,isovaleryl-ACP + H+ + Malonyl-[acyl-carrier protein] => 5-methyl-3-oxo-hexanoyl-ACP + acyl carrier protein + CO2  (cytosol)
   Genes: g.30358.CDS.2111 and g.30358.CDS.2330

8. 5-methyl-3-oxo-hexanoyl-ACPNADP+ oxidoreductase, EC 1.1.1.100
   5-methyl-3-oxo-hexanoyl-ACP + H+ + NADPH <=> 5-methyl-3-hydroxy-hexanoyl-ACP + NADP+  (cytosol)
   Genes: g.30358.CDS.124 or g.30358.CDS.2138

9. 5-methyl-3-hydroxy-hexanoyl-ACP hydro-lyase, EC 4.2.1.59
   5-methyl-3-hydroxy-hexanoyl-ACP => 5-methyl-trans-hex-2-enoyl-ACP + H2O  (cytosol)

10. 5-methyl-trans-hex-2-enoyl-ACPNAD+ oxidoreductase (A-specific), EC 1.3.1.9
   5-methyl-trans-hex-2-enoyl-ACP + H+ + NADH => 5-methyl-hexanoyl-ACP + NAD+  (cytosol)
   Genes: g.30358.CDS.2191

11. 5-methyl-hexanoyl-ACPmalonyl-[acyl-carrier-protein] C-acyltransferase (decarboxylating), EC 2.3.1.41
   5-methyl-hexanoyl-ACP + H+ + Malonyl-[acyl-carrier protein] => 7-methyl-3-oxo-octanoyl-ACP + acyl carrier protein + CO2  (cytosol)
   Genes: g.30358.CDS.2111 and g.30358.CDS.2330

12. 7-methyl-3-oxo-octanoyl-ACPNADP+ oxidoreductase, EC 1.1.1.100
   7-methyl-3-oxo-octanoyl-ACP + H+ + NADPH <=> 7-methyl-3-hydroxy-octanoyl-ACP + NADP+  (cytosol)
   Genes: g.30358.CDS.2138 or g.30358.CDS.124

13. 7-methyl-3-hydroxy-octanoyl-ACP hydro-lyase, EC 4.2.1.59
   7-methyl-3-hydroxy-octanoyl-ACP => 7-methyl-trans-oct-2-enoyl-ACP + H2O  (cytosol)

14. 7-methyl-trans-oct-2-enoyl-ACPNAD+ oxidoreductase (A-specific), EC 1.3.1.9
   7-methyl-trans-oct-2-enoyl-ACP + H+ + NADH => 7-methyl-octanoyl-ACP + NAD+  (cytosol)
   Genes: g.30358.CDS.2191

15. 7-methyl-octanoyl-ACPmalonyl-[acyl-carrier-protein] C-acyltransferase (decarboxylating), EC 2.3.1.41
   7-methyl-octanoyl-ACP + H+ + Malonyl-[acyl-carrier protein] => 9-methyl-3-oxo-decanoyl-ACP + acyl carrier protein + CO2  (cytosol)
   Genes: g.30358.CDS.2330 and g.30358.CDS.2111

16. 9-methyl-3-oxo-decanoyl-ACPNADP+ oxidoreductase, EC 1.1.1.100
   9-methyl-3-oxo-decanoyl-ACP + H+ + NADPH <=> 9-methyl-3-hydroxy-decanoyl-ACP + NADP+  (cytosol)
   Genes: g.30358.CDS.124 or g.30358.CDS.2138

17. 9-methyl-3-hydroxy-decanoyl-ACP hydro-lyase, EC 4.2.1.59
   9-methyl-3-hydroxy-decanoyl-ACP => 9-methyl-trans-dec-2-enoyl-ACP + H2O  (cytosol)

18. 9-methyl-trans-dec-2-enoyl-ACPNAD+ oxidoreductase (A-specific), EC 1.3.1.9
   9-methyl-trans-dec-2-enoyl-ACP + H+ + NADH => 9-methyl-decanoyl-ACP + NAD+  (cytosol)
   Genes: g.30358.CDS.2191

19. 9-methyl-decanoyl-ACPmalonyl-[acyl-carrier-protein] C-acyltransferase (decarboxylating), EC 2.3.1.41
   9-methyl-decanoyl-ACP + H+ + Malonyl-[acyl-carrier protein] => 11-methyl-3-oxo-dodecanoyl-ACP + acyl carrier protein + CO2  (cytosol)
   Genes: g.30358.CDS.2111 and g.30358.CDS.2330

20. 11-methyl-3-oxo-dodecanoyl-ACPNADP+ oxidoreductase, EC 1.1.1.100
   11-methyl-3-oxo-dodecanoyl-ACP + H+ + NADPH <=> 11-methyl-3-hydroxy-dodecanoyl-ACP + NADP+  (cytosol)
   Genes: g.30358.CDS.124 or g.30358.CDS.2138

21. 11-methyl-3-hydroxy-dodecanoyl-ACP hydro-lyase, EC 4.2.1.59
   11-methyl-3-hydroxy-dodecanoyl-ACP => 11-methyl-trans-dodec-2-enoyl-ACP + H2O  (cytosol)

22. 11-methyl-trans-dodec-2-enoyl-ACPNAD+ oxidoreductase (A-specific), EC 1.3.1.9
   11-methyl-trans-dodec-2-enoyl-ACP + H+ + NADH => 11-methyl-dodecanoyl-ACP + NAD+  (cytosol)
   Genes: g.30358.CDS.2191

23. 11-methyl-dodecanoyl-ACPmalonyl-[acyl-carrier-protein] C-acyltransferase (decarboxylating), EC 2.3.1.41
   11-methyl-dodecanoyl-ACP + H+ + Malonyl-[acyl-carrier protein] => 13-methyl-3-oxo-tetra-decanoyl-ACP + acyl carrier protein + CO2  (cytosol)
   Genes: g.30358.CDS.2330 and g.30358.CDS.2111

24. 13-methyl-3-oxo-tetra-decanoyl-ACPNADP+ oxidoreductase, EC 1.1.1.100
   13-methyl-3-oxo-tetra-decanoyl-ACP + H+ + NADPH <=> 13-methyl-3-hydroxy-tetra-decanoyl-ACP + NADP+  (cytosol)
   Genes: g.30358.CDS.124 or g.30358.CDS.2138

25. 13-methyl-3-hydroxy-tetra-decanoyl-ACP hydro-lyase, EC 4.2.1.59
   13-methyl-3-hydroxy-tetra-decanoyl-ACP => 13-methyl-trans-tetra-dec-2-enoyl-ACP + H2O  (cytosol)

26. 13-methyl-trans-tetra-dec-2-enoyl-ACPNAD+ oxidoreductase (A-specific), EC 1.3.1.9
   13-methyl-trans-tetra-dec-2-enoyl-ACP + H+ + NADH => 13-methyl-tetra-decanoyl-ACP + NAD+  (cytosol)
   Genes: g.30358.CDS.2191

27. 13-methyl-tetra-decanoyl-ACPmalonyl-[acyl-carrier-protein] C-acyltransferase (decarboxylating), EC 2.3.1.41
   13-methyl-tetra-decanoyl-ACP + H+ + Malonyl-[acyl-carrier protein] => 15-methyl-3-oxo-hexa-decanoyl-ACP + acyl carrier protein + CO2  (cytosol)
   Genes: g.30358.CDS.2111 and g.30358.CDS.2330

28. 15-methyl-3-oxo-hexa-decanoyl-ACPNADP+ oxidoreductase, EC 1.1.1.100
   15-methyl-3-oxo-hexa-decanoyl-ACP + H+ + NADPH <=> 15-methyl-3-hydroxy-hexa-decanoyl-ACP + NADP+  (cytosol)
   Genes: g.30358.CDS.2138 or g.30358.CDS.124

29. 15-methyl-3-hydroxy-hexa-decanoyl-ACP hydro-lyase, EC 4.2.1.59
   15-methyl-3-hydroxy-hexa-decanoyl-ACP => 15-methyl-trans-hexa-dec-2-enoyl-ACP + H2O  (cytosol)

30. 15-methyl-trans-hexa-dec-2-enoyl-ACPNAD+ oxidoreductase (A-specific), EC 1.3.1.9
   15-methyl-trans-hexa-dec-2-enoyl-ACP + H+ + NADH => 15-methyl-hexa-decanoyl-ACP + NAD+  (cytosol)
   Genes: g.30358.CDS.2191

31. 4-methyl-3-oxo-hexanoyl-ACPmalonyl-[acyl-carrier-protein] C-acyltransferase (decarboxylating), EC 2.3.1.41
   2-methylbutanoyl-ACP,2-methylbutyryl-ACP + H+ + Malonyl-[acyl-carrier protein] => 4-methyl-3-oxo-hexanoyl-ACP + acyl carrier protein + CO2  (cytosol)
   Genes: g.30358.CDS.2111 and g.30358.CDS.2330

32. 4-methyl-3-oxo-hexanoyl-ACPNADP+ oxidoreductase, EC 1.1.1.100
   4-methyl-3-oxo-hexanoyl-ACP + H+ + NADPH <=> 4-methyl-3-hydroxy-hexanoyl-ACP + NADP+  (cytosol)
   Genes: g.30358.CDS.2138 or g.30358.CDS.124

33. 4-methyl-3-hydroxy-hexanoyl-ACP hydro-lyase, EC 4.2.1.59
   4-methyl-3-hydroxy-hexanoyl-ACP => 4-methyl-trans-hex-2-enoyl-ACP + H2O  (cytosol)

34. 4-methyl-trans-hex-2-enoyl-ACPNAD+ oxidoreductase (A-specific), EC 1.3.1.9
   4-methyl-trans-hex-2-enoyl-ACP + H+ + NADH => 4-methyl-hexanoyl-ACP + NAD+  (cytosol)
   Genes: g.30358.CDS.2191

35. 4-methyl-hexanoyl-ACPmalonyl-[acyl-carrier-protein] C-acyltransferase (decarboxylating), EC 2.3.1.41
   4-methyl-hexanoyl-ACP + H+ + Malonyl-[acyl-carrier protein] => 6-methyl-3-oxo-octanoyl-ACP + acyl carrier protein + CO2  (cytosol)
   Genes: g.30358.CDS.2330 and g.30358.CDS.2111

36. 6-methyl-3-oxo-octanoyl-ACPNADP+ oxidoreductase, EC 1.1.1.100
   6-methyl-3-oxo-octanoyl-ACP + H+ + NADPH <=> 6-methyl-3-hydroxy-octanoyl-ACP + NADP+  (cytosol)
   Genes: g.30358.CDS.124 or g.30358.CDS.2138

37. 6-methyl-3-hydroxy-octanoyl-ACP hydro-lyase, EC 4.2.1.59
   6-methyl-3-hydroxy-octanoyl-ACP => 6-methyl-trans-oct-2-enoyl-ACP + H2O  (cytosol)

38. 6-methyl-trans-oct-2-enoyl-ACPNAD+ oxidoreductase (A-specific), EC 1.3.1.9
   6-methyl-trans-oct-2-enoyl-ACP + H+ + NADH => 6-methyl-octanoyl-ACP + NAD+  (cytosol)
   Genes: g.30358.CDS.2191

39. 6-methyl-octanoyl-ACPmalonyl-[acyl-carrier-protein] C-acyltransferase (decarboxylating), EC 2.3.1.41
   6-methyl-octanoyl-ACP + H+ + Malonyl-[acyl-carrier protein] => 8-methyl-3-oxo-decanoyl-ACP + acyl carrier protein + CO2  (cytosol)
   Genes: g.30358.CDS.2111 and g.30358.CDS.2330

40. 8-methyl-3-oxo-decanoyl-ACPNADP+ oxidoreductase, EC 1.1.1.100
   8-methyl-3-oxo-decanoyl-ACP + H+ + NADPH <=> 8-methyl-3-hydroxy-decanoyl-ACP + NADP+  (cytosol)
   Genes: g.30358.CDS.124 or g.30358.CDS.2138

41. 8-methyl-3-hydroxy-decanoyl-ACP hydro-lyase, EC 4.2.1.59
   8-methyl-3-hydroxy-decanoyl-ACP => 8-methyl-trans-dec-2-enoyl-ACP + H2O  (cytosol)

42. 8-methyl-trans-dec-2-enoyl-ACPNAD+ oxidoreductase (A-specific), EC 1.3.1.9
   8-methyl-trans-dec-2-enoyl-ACP + H+ + NADH => 8-methyl-decanoyl-ACP + NAD+  (cytosol)
   Genes: g.30358.CDS.2191

43. 8-methyl-decanoyl-ACPmalonyl-[acyl-carrier-protein] C-acyltransferase (decarboxylating), EC 2.3.1.41
   8-methyl-decanoyl-ACP + H+ + Malonyl-[acyl-carrier protein] => 10-methyl-3-oxo-dodecanoyl-ACP + acyl carrier protein + CO2  (cytosol)
   Genes: g.30358.CDS.2330 and g.30358.CDS.2111

44. 10-methyl-3-oxo-dodecanoyl-ACPNADP+ oxidoreductase, EC 1.1.1.100
   10-methyl-3-oxo-dodecanoyl-ACP + H+ + NADPH <=> 10-methyl-3-hydroxy-dodecanoyl-ACP + NADP+  (cytosol)
   Genes: g.30358.CDS.2138 or g.30358.CDS.124

45. 10-methyl-3-hydroxy-dodecanoyl-ACP hydro-lyase, EC 4.2.1.59
   10-methyl-3-hydroxy-dodecanoyl-ACP => 10-methyl-trans-dodec-2-enoyl-ACP + H2O  (cytosol)

46. 10-methyl-trans-dodec-2-enoyl-ACPNAD+ oxidoreductase (A-specific), EC 1.3.1.9
   10-methyl-trans-dodec-2-enoyl-ACP + H+ + NADH => 10-methyl-dodecanoyl-ACP + NAD+  (cytosol)
   Genes: g.30358.CDS.2191

47. 10-methyl-dodecanoyl-ACPmalonyl-[acyl-carrier-protein] C-acyltransferase (decarboxylating), EC 2.3.1.41
   10-methyl-dodecanoyl-ACP + H+ + Malonyl-[acyl-carrier protein] => 12-methyl-3-oxo-tetra-decanoyl-ACP + acyl carrier protein + CO2  (cytosol)
   Genes: g.30358.CDS.2330 and g.30358.CDS.2111

48. 12-methyl-3-oxo-tetra-decanoyl-ACPNADP+ oxidoreductase, EC 1.1.1.100
   12-methyl-3-oxo-tetra-decanoyl-ACP + H+ + NADPH <=> 12-methyl-3-hydroxy-tetra-decanoyl-ACP + NADP+  (cytosol)
   Genes: g.30358.CDS.2138 or g.30358.CDS.124

49. 12-methyl-3-hydroxy-tetra-decanoyl-ACP hydro-lyase, EC 4.2.1.59
   12-methyl-3-hydroxy-tetra-decanoyl-ACP => 12-methyl-trans-tetra-dec-2-enoyl-ACP + H2O  (cytosol)

50. 12-methyl-trans-tetra-dec-2-enoyl-ACPNAD+ oxidoreductase (A-specific), EC 1.3.1.9
   12-methyl-trans-tetra-dec-2-enoyl-ACP + H+ + NADH => 12-methyl-tetra-decanoyl-ACP + NAD+  (cytosol)
   Genes: g.30358.CDS.2191

51. 12-methyl-tetra-decanoyl-ACPmalonyl-[acyl-carrier-protein] C-acyltransferase (decarboxylating), EC 2.3.1.41
   12-methyl-tetra-decanoyl-ACP + H+ + Malonyl-[acyl-carrier protein] => 14-methyl-3-oxo-hexa-decanoyl-ACP + acyl carrier protein + CO2  (cytosol)
   Genes: g.30358.CDS.2330 and g.30358.CDS.2111

52. 14-methyl-3-oxo-hexa-decanoyl-ACPNADP+ oxidoreductase, EC 1.1.1.100
   14-methyl-3-oxo-hexa-decanoyl-ACP + H+ + NADPH <=> 14-methyl-3-hydroxy-hexa-decanoyl-ACP + NADP+  (cytosol)
   Genes: g.30358.CDS.2138 or g.30358.CDS.124

53. 14-methyl-3-hydroxy-hexa-decanoyl-ACP hydro-lyase, EC 4.2.1.59
   14-methyl-3-hydroxy-hexa-decanoyl-ACP => 14-methyl-trans-hexa-dec-2-enoyl-ACP + H2O  (cytosol)

54. 14-methyl-trans-hexa-dec-2-enoyl-ACPNAD+ oxidoreductase (A-specific), EC 1.3.1.9
   14-methyl-trans-hexa-dec-2-enoyl-ACP + H+ + NADH => 14-methyl-hexa-decanoyl-ACP + NAD+  (cytosol)
   Genes: g.30358.CDS.2191

55. enoyl-[acyl-carrier-protein] reductase (NADH) (n-C10:0), EC 1.3.1.9
   H+ + NADH + trans-Dec-2-enoyl-[acyl-carrier protein] => Decanoyl-ACP (n-C10:0ACP) + NAD+  (cytosol)
   Genes: g.30358.CDS.2191

56. 3-oxoacyl-[acyl-carrier-protein] synthase (n-C12:0), EC 2.3.1.41
   Decanoyl-ACP (n-C10:0ACP) + H+ + Malonyl-[acyl-carrier protein] => 3-Oxododecanoyl-[acyl-carrier protein] + acyl carrier protein + CO2  (cytosol)
   Genes: g.30358.CDS.2330 and g.30358.CDS.2111

57. 3-oxoacyl-[acyl-carrier-protein] reductase (n-C12:0), EC 1.1.1.100
   3-Oxododecanoyl-[acyl-carrier protein] + H+ + NADPH <=> (R)-3-Hydroxydodecanoyl-[acyl-carrier protein] + NADP+  (cytosol)
   Genes: g.30358.CDS.2138 or g.30358.CDS.124

58. 10-methyl-trans-undec-2-enoyl-ACPNAD+ oxidoreductase (A-specific), EC 1.3.1.9
   10-methyl-trans-undec-2-enoyl-ACP + H+ + NADH => 10-methyl-undecanoyl-ACP + NAD+  (cytosol)
   Genes: g.30358.CDS.2191

59. 10-methyl-undecanoyl-ACPmalonyl-[acyl-carrier-protein] C-acyltransferase (decarboxylating), EC 2.3.1.41
   10-methyl-undecanoyl-ACP + H+ + Malonyl-[acyl-carrier protein] => 12-methyl-3-oxo-tridecanoyl-ACP + acyl carrier protein + CO2  (cytosol)
   Genes: g.30358.CDS.2111 and g.30358.CDS.2330

60. 12-methyl-3-oxo-tridecanoyl-ACPNADP+ oxidoreductase, EC 1.1.1.100
   12-methyl-3-oxo-tridecanoyl-ACP + H+ + NADPH <=> 12-methyl-3-hydroxy-tridecanoyl-ACP + NADP+  (cytosol)
   Genes: g.30358.CDS.124 or g.30358.CDS.2138

61. enoyl-[acyl-carrier-protein] reductase (NADH) (n-C12:0), EC 1.3.1.9
   H+ + NADH + trans-Dodec-2-enoyl-[acyl-carrier protein] => Dodecanoyl-ACP (n-C12:0ACP) + NAD+  (cytosol)
   Genes: g.30358.CDS.2191

62. 3-oxoacyl-[acyl-carrier-protein] synthase (n-C14:0), EC 2.3.1.41
   Dodecanoyl-ACP (n-C12:0ACP) + H+ + Malonyl-[acyl-carrier protein] => 3-Oxotetradecanoyl-[acyl-carrier protein] + acyl carrier protein + CO2  (cytosol)
   Genes: g.30358.CDS.2330 and g.30358.CDS.2111

63. 3-oxoacyl-[acyl-carrier-protein] reductase (n-C14:0), EC 1.1.1.100
   3-Oxotetradecanoyl-[acyl-carrier protein] + H+ + NADPH <=> (R)-3-Hydroxytetradecanoyl-[acyl-carrier protein] + NADP+  (cytosol)
   Genes: g.30358.CDS.124 or g.30358.CDS.2138

64. enoyl-[acyl-carrier-protein] reductase (NADH) (n-C12:1), EC 1.3.1.9
   H+ + NADH + trans-3-cis-5-dodecenoyl-[acyl-carrier protein] => cis-dodec-5-enoyl-[acyl-carrier protein] (n-C12:1) + NAD+  (cytosol)

65. 3-oxoacyl-[acyl-carrier-protein] synthase (n-C14:1), EC 2.3.1.41
   cis-dodec-5-enoyl-[acyl-carrier protein] (n-C12:1) + H+ + Malonyl-[acyl-carrier protein] => 3-oxo-cis-myristol-7-eoyl-[acyl-carrier protein] + acyl carrier protein + CO2  (cytosol)

66. 12-methyl-trans-tridec-2-enoyl-ACPNAD+ oxidoreductase (A-specific), EC 1.3.1.9
   12-methyl-trans-tridec-2-enoyl-ACP + H+ + NADH => 12-methyl-tridecanoyl-ACP + NAD+  (cytosol)
   Genes: g.30358.CDS.2191

67. 12-methyl-tridecanoyl-ACPmalonyl-[acyl-carrier-protein] C-acyltransferase (decarboxylating), EC 2.3.1.41
   12-methyl-tridecanoyl-ACP + H+ + Malonyl-[acyl-carrier protein] => 14-methyl-3-oxo-pentadecanoyl-ACP + acyl carrier protein + CO2  (cytosol)
   Genes: g.30358.CDS.2111 and g.30358.CDS.2330

68. 14-methyl-3-oxo-pentadecanoyl-ACPNADP+ oxidoreductase, EC 1.1.1.100
   14-methyl-3-oxo-pentadecanoyl-ACP + H+ + NADPH <=> 14-methyl-3-hydroxy-pentadecanoyl-ACP + NADP+  (cytosol)
   Genes: g.30358.CDS.124 or g.30358.CDS.2138

69. enoyl-[acyl-carrier-protein] reductase (NADH) (n-C14:0), EC 1.3.1.9
   H+ + NADH + trans-Tetradec-2-enoyl-[acyl-carrier protein] => Myristoyl-ACP (n-C14:0ACP) + NAD+  (cytosol)
   Genes: g.30358.CDS.2191

70. 3-oxoacyl-[acyl-carrier-protein] synthase (n-C16:0), EC 2.3.1.41
   H+ + Malonyl-[acyl-carrier protein] + Myristoyl-ACP (n-C14:0ACP) => 3-Oxohexadecanoyl-[acyl-carrier protein] + acyl carrier protein + CO2  (cytosol)
   Genes: g.30358.CDS.2111 and g.30358.CDS.2330

71. 3-oxoacyl-[acyl-carrier-protein] reductase (n-C16:0), EC 1.1.1.100
   3-Oxohexadecanoyl-[acyl-carrier protein] + H+ + NADPH <=> R-3-hydroxypalmitoyl-[acyl-carrier protein] + NADP+  (cytosol)
   Genes: g.30358.CDS.124 or g.30358.CDS.2138

72. 14-methyl-trans-pentadec-2-enoyl-ACPNAD+ oxidoreductase (A-specific), EC 1.3.1.9
   14-methyl-trans-pentadec-2-enoyl-ACP + H+ + NADH => 14-methyl-pentadecanoyl-ACP + NAD+  (cytosol)
   Genes: g.30358.CDS.2191

73. enoyl-[acyl-carrier-protein] reductase (NADH) (n-C16:0), EC 1.3.1.9
   H+ + NADH + trans-Hexadec-2-enoyl-[acyl-carrier protein] => NAD+ + Palmitoyl-ACP (n-C16:0ACP)  (cytosol)
   Genes: g.30358.CDS.2191

74. 3-oxoacyl-[acyl-carrier-protein] synthase (n-C18:0), EC 2.3.1.41
   H+ + Malonyl-[acyl-carrier protein] + Palmitoyl-ACP (n-C16:0ACP) => 3-Oxooctadecanoyl-[acyl-carrier protein] + acyl carrier protein + CO2  (cytosol)
   Genes: g.30358.CDS.2330 and g.30358.CDS.2111

75. 3-oxoacyl-[acyl-carrier-protein] reductase (n-C18:0), EC 1.1.1.100
   3-Oxooctadecanoyl-[acyl-carrier protein] + H+ + NADPH <=> (R)-3-Hydroxyoctadecanoyl-[acyl-carrier protein] + NADP+  (cytosol)
   Genes: g.30358.CDS.2138 or g.30358.CDS.124

76. enoyl-[acyl-carrier-protein] reductase (NADH) (n-C18:0), EC 1.3.1.9
   H+ + NADH + trans-octadec-2-enoyl-[acyl-carrier protein] => NAD+ + Octadecanoyl-ACP (n-C18:0ACP)  (cytosol)
   Genes: g.30358.CDS.2191

77. enoyl-[acyl-carrier-protein] reductase (NADH) (n-C4:0), EC 1.3.1.9
   But-2-enoyl-[acyl-carrier protein] + H+ + NADH => Butyryl-ACP (n-C4:0ACP) + NAD+  (cytosol)
   Genes: g.30358.CDS.2191

78. 3-oxoacyl-[acyl-carrier-protein] synthase (n-C6:0), EC 2.3.1.41
   Butyryl-ACP (n-C4:0ACP) + H+ + Malonyl-[acyl-carrier protein] => 3-Oxohexanoyl-[acyl-carrier protein] + acyl carrier protein + CO2  (cytosol)
   Genes: g.30358.CDS.2111 and g.30358.CDS.2330

79. 3-oxoacyl-[acyl-carrier-protein] reductase (n-C6:0), EC 1.1.1.100
   3-Oxohexanoyl-[acyl-carrier protein] + H+ + NADPH <=> (R)-3-Hydroxyhexanoyl-[acyl-carrier protein] + NADP+  (cytosol)
   Genes: g.30358.CDS.2138 or g.30358.CDS.124

80. 4-methyl-trans-pent-2-enoyl-ACPNAD+ oxidoreductase (A-specific), EC 1.3.1.9
   4-methyl-trans-pent-2-enoyl-ACP + H+ + NADH => 4-methyl-pentanoyl-ACP + NAD+  (cytosol)
   Genes: g.30358.CDS.2191

81. 4-methyl-pentanoyl-ACPmalonyl-[acyl-carrier-protein] C-acyltransferase (decarboxylating), EC 2.3.1.41
   4-methyl-pentanoyl-ACP + H+ + Malonyl-[acyl-carrier protein] => 6-methyl-3-oxo-heptanoyl-ACP + acyl carrier protein + CO2  (cytosol)
   Genes: g.30358.CDS.2111 and g.30358.CDS.2330

82. 6-methyl-3-oxo-heptanoyl-ACPNADP+ oxidoreductase, EC 1.1.1.100
   6-methyl-3-oxo-heptanoyl-ACP + H+ + NADPH <=> 6-methyl-3-hydroxy-heptanoyl-ACP + NADP+  (cytosol)
   Genes: g.30358.CDS.2138 or g.30358.CDS.124

83. enoyl-[acyl-carrier-protein] reductase (NADH) (n-C6:0), EC 1.3.1.9
   H+ + NADH + trans-Hex-2-enoyl-[acyl-carrier protein] => Hexanoyl-ACP (n-C6:0ACP) + NAD+  (cytosol)
   Genes: g.30358.CDS.2191

84. 3-oxoacyl-[acyl-carrier-protein] synthase (n-C8:0), EC 2.3.1.41
   H+ + Hexanoyl-ACP (n-C6:0ACP) + Malonyl-[acyl-carrier protein] => 3-Oxooctanoyl-[acyl-carrier protein] + acyl carrier protein + CO2  (cytosol)
   Genes: g.30358.CDS.2330 and g.30358.CDS.2111

85. 3-oxoacyl-[acyl-carrier-protein] reductase (n-C8:0), EC 1.1.1.100
   3-Oxooctanoyl-[acyl-carrier protein] + H+ + NADPH <=> (R)-3-Hydroxyoctanoyl-[acyl-carrier protein] + NADP+  (cytosol)
   Genes: g.30358.CDS.2138 or g.30358.CDS.124

86. 6-methyl-trans-hept-2-enoyl-ACPNAD+ oxidoreductase (A-specific), EC 1.3.1.9
   6-methyl-trans-hept-2-enoyl-ACP + H+ + NADH => 6-methyl-heptanoyl-ACP + NAD+  (cytosol)
   Genes: g.30358.CDS.2191

87. 6-methyl-heptanoyl-ACPmalonyl-[acyl-carrier-protein] C-acyltransferase (decarboxylating), EC 2.3.1.41
   6-methyl-heptanoyl-ACP + H+ + Malonyl-[acyl-carrier protein] => 8-methyl-3-oxo-nonanoyl-ACP + acyl carrier protein + CO2  (cytosol)
   Genes: g.30358.CDS.2111 and g.30358.CDS.2330

88. 8-methyl-3-oxo-nonanoyl-ACPNADP+ oxidoreductase, EC 1.1.1.100
   8-methyl-3-oxo-nonanoyl-ACP + H+ + NADPH <=> 8-methyl-3-hydroxy-nonanoyl-ACP + NADP+  (cytosol)
   Genes: g.30358.CDS.124 or g.30358.CDS.2138

89. enoyl-[acyl-carrier-protein] reductase (NADH) (n-C8:0), EC 1.3.1.9
   H+ + NADH + trans-Oct-2-enoyl-[acyl-carrier protein] => NAD+ + Octanoyl-ACP (n-C8:0ACP)  (cytosol)
   Genes: g.30358.CDS.2191

90. 3-oxoacyl-[acyl-carrier-protein] synthase (n-C10:0), EC 2.3.1.41
   H+ + Malonyl-[acyl-carrier protein] + Octanoyl-ACP (n-C8:0ACP) => 3-Oxodecanoyl-[acyl-carrier protein] + acyl carrier protein + CO2  (cytosol)
   Genes: g.30358.CDS.2330 and g.30358.CDS.2111

91. 3-oxoacyl-[acyl-carrier-protein] reductase (n-C10:0), EC 1.1.1.100
   3-Oxodecanoyl-[acyl-carrier protein] + H+ + NADPH <=> (R)-3-Hydroxydecanoyl-[acyl-carrier protein] + NADP+  (cytosol)
   Genes: g.30358.CDS.2138 or g.30358.CDS.124

92. 8-methyl-trans-non-2-enoyl-ACPNAD+ oxidoreductase (A-specific), EC 1.3.1.9
   8-methyl-trans-non-2-enoyl-ACP + H+ + NADH => 8-methyl-nonanoyl-ACP + NAD+  (cytosol)
   Genes: g.30358.CDS.2191

93. 8-methyl-nonanoyl-ACPmalonyl-[acyl-carrier-protein] C-acyltransferase (decarboxylating), EC 2.3.1.41
   8-methyl-nonanoyl-ACP + H+ + Malonyl-[acyl-carrier protein] => 10-methyl-3-oxo-undecanoyl-ACP + acyl carrier protein + CO2  (cytosol)
   Genes: g.30358.CDS.2330 and g.30358.CDS.2111

94. 10-methyl-3-oxo-undecanoyl-ACPNADP+ oxidoreductase, EC 1.1.1.100
   10-methyl-3-oxo-undecanoyl-ACP + H+ + NADPH <=> 10-methyl-3-hydroxy-undecanoyl-ACP + NADP+  (cytosol)
   Genes: g.30358.CDS.124 or g.30358.CDS.2138

95. beta-ketoacyl-ACP synthase, EC 2.3.1.41
   Acetyl-ACP + H+ + Malonyl-[acyl-carrier protein] => acyl carrier protein + Acetoacetyl-ACP + CO2  (cytosol)
   Genes: g.30358.CDS.2111 and g.30358.CDS.2330

96. 3-oxoacyl-[acyl-carrier-protein] reductase (n-C4:0), EC 1.1.1.100
   Acetoacetyl-ACP + H+ + NADPH <=> (3R)-3-Hydroxyacyl-[acyl-carrier protein] + NADP+  (cytosol)
   Genes: g.30358.CDS.124 or g.30358.CDS.2138

Genes: g.30358.CDS.2138, g.30358.CDS.124, g.30358.CDS.2330, g.30358.CDS.2111, g.30358.CDS.2191